Organism: Thermus arciformis. Proteins placed by automatic annotation (unreviewed entries).

Sub-pathway: protein N(6)-(lipoyl)lysine from octanoyl-[acyl-carrier-protein]
Step 1 of 2: lipoyl(octanoyl) transferase (EC 2.3.1.181). Genes: lipB (SAMN04488243_11538, A0A1G7GR93)
  octanoyl-[ACP] + L-lysyl-[protein] = N(6)-octanoyl-L-lysyl-[protein] + holo-[ACP] + H(+) [RHEA:17665]
Step 2 of 2: lipoyl synthase (EC 2.8.1.8). Genes: lipA (SAMN04488243_11537, A0A1G7GRE3)
  [[Fe-S] cluster scaffold protein carrying a second [4Fe-4S](2+) cluster] + N(6)-octanoyl-L-lysyl-[protein] + 2 oxidized [2Fe-2S]-[ferredoxin] + 2 S-adenosyl-L-methionine + 4 H(+) = [[Fe-S] cluster scaffold protein] + N(6)-[(R)-dihydrolipoyl]-L-lysyl-[protein] + 4 Fe(3+) + 2 hydrogen sulfide + 2 5'-deoxyadenosine + 2 L-methionine + 2 reduced [2Fe-2S]-[ferredoxin] [RHEA:16585]

Pathway: protein lipoylation via endogenous pathway (protein modification) in Thermus arciformis.
